Gut microbiome atlas model msp_1209, a genome-scale metabolic model of unclassified Alistipes (metagenomic species pangenome msp_1209): subsystems with one or two reactions
The model file names no subsystems; reactions are grouped by the subsystem or pathway that their identifiers have in BiGG, VMH, KEGG or MetaCyc, so a group may be only a fragment of its pathway.

(aminomethyl)phosphonate degradation
1. Pyrophosphate phosphohydrolase, EC 3.6.1.1
   H2O + PPi -> 2 Phosphate + 2 H+  (cytosol)

pyruvate fermentation to acetate and lactate I
1. pyruvate:NAD+ 2-oxidoreductase (CoA-acetylating), EC 1.2.4.1, 1.8.1.4, 2.3.1.12, 1.2.1.51
   NAD + CoA + Pyruvate -> NADH + CO2 + Acetyl-CoA  (cytosol)

superoxide radicals degradation
1. Superoxide:superoxide oxidoreductase, EC 1.15.1.1
   2 O2- -> O2 + H2O2  (cytosol)

glucose and glucose-1-phosphate degradation
1. D-Glucose-1-phosphate phosphohydrolase, EC 3.1.3.10
   H2O + Glucose-1-phosphate -> Phosphate + D-Glucose + H+  (cytosol)

D-Alanine metabolism
1. L-Alanine racemase, EC 5.1.1.1
   L-Alanine <-> D-Alanine  (cytosol)

Fructose and mannose metabolism
1. GTP:alpha-D-mannose-1-phosphate guanylyltransferase, EC 2.7.7.13
   GTP + D-Mannose1-phosphate <-> PPi + GDP-mannose  (cytosol)
2. L-Fucose ketol-isomerase, EC 5.3.1.25
   L-Fucose <-> L-Fuculose  (cytosol)

beta-alanine biosynthesis II
1. Propanoate:CoA ligase (AMP-forming), EC 6.2.1.17, 6.2.1.1
   ATP + CoA + H+ + Propionate -> PPi + AMP + Propionyl-CoA  (cytosol)

Carbon fixation in photosynthetic organisms
1. D-Fructose 6-phosphate:D-glyceraldehyde-3-phosphate glycolaldehyde, EC 2.2.1.1
   D-fructose-6-phosphate + Glyceraldehyde3-phosphate <-> D-Xylulose5-phosphate + D-Erythrose4-phosphate  (cytosol)

Synthesis and degradation of ketone bodies
1. (S)-3-Hydroxy-3-methylglutaryl-CoA acetoacetate-lyase, EC 4.1.3.4
   HMG-CoA <-> Acetyl-CoA + Acetoacetate  (cytosol)

Nitrogen metabolism
1. ATP:carbamate phosphotransferase, EC 2.7.2.2
   ADP + Carbamoylphosphate -> ATP + H+ + Carbamate  (cytosol)

L-idonate degradation
1. D-Gluconate:NAD+ 5-oxidoreductase, EC 1.1.1.69
   NADH + H+ + 5-Dehydrogluconate -> NAD + GLCN  (cytosol)
2. D-Gluconate:NADP+ 5-oxidoreductase, EC 1.1.1.69
   NADPH + H+ + 5-Dehydrogluconate -> NADP + GLCN  (cytosol)

L-lysine biosynthesis I
1. L-Aspartate-4-semialdehyde hydro-lyase (adding pyruvate and, EC 4.2.1.52
   Pyruvate + L-Aspartate4-semialdehyde -> 2 H2O + H+ + Dihydrodipicolinate  (cytosol)

Cyanoamino acid metabolism
1. amygdalin beta-glucosidase, EC 3.2.1.117
   H2O + (R)-Amygdalin -> D-Glucose + (R)-Prunasin  (cytosol)
2. (R)-Prunasin beta-D-glucohydrolase, EC 3.2.1.118
   H2O + (R)-Prunasin -> D-Glucose + Mandelonitrile  (cytosol)

arachidonate metabolites biosynthesis
1. (5Z,13E)-(15S)-11alpha,15-Dihydroxy-9-oxoprost-13-enoate:NAD+15-, EC 1.1.1.141
   NADH + H+ + (5Z,13E)-11alpha-Hydroxy-9,15-dioxoprost-13-enoate -> NAD + Dinoprostone  (cytosol)

Tryptophan metabolism
1. Indole-3-acetaldehyde:NAD+ oxidoreductase, EC 1.2.1.3
   H2O + NAD + Indoleacetaldehyde -> NADH + 2 H+ + Indoleacetate  (cytosol)
2. 5-Hydroxyindoleacetaldehyde:NAD+ oxidoreductase, EC 1.2.1.3
   H2O + NAD + 5-Hydroxyindoleacetaldehyde -> NADH + 2 H+ + 5-Hydroxyindoleacetate  (cytosol)

Arachidonic acid metabolism
1. (5Z,13E)-(15S)-9alpha,11alpha,15-Trihydroxyprosta-5,13-, EC 1.1.1.196, 1.1.1.141
   NADH + H+ + 15-Keto-PGF2a -> NAD + PGF2a  (cytosol)

Ascorbate and aldarate metabolism
1. D-Glucuronolactone:NAD+ oxidoreductase, EC 1.2.1.3
   2 H2O + NAD + Glucurone -> NADH + 3 H+ + D-Glucarate  (cytosol)

Benzoate degradation
1. 4-Carboxymethylbut-3-en-4-olide enol-lactonohydrolase, EC 3.1.1.24
   H2O + 3-oxoadipate-enol-lactone -> H+ + 3-Oxoadipate  (cytosol)

Aminobenzoate degradation
1. 4-Nitrophenyl phosphate phosphohydrolase, EC 3.1.3.1, 3.1.3.2, 3.1.3.41
   H2O + 4-Nitrophenyl phosphate -> Phosphate + H+ + PNP  (cytosol)

Penicillin and cephalosporin biosynthesis
1. Cephalosporin-C acetylhdrolase, EC 3.1.1.41
   H2O + Cephalosporin C -> Acetate + H+ + Deacetylcephalosporin C  (cytosol)

Lysine degradation
1. 4-Trimethylammoniobutanal:NAD+ 1-oxidoreductase, EC 1.2.1.3, 1.2.1.47
   H2O + NAD + 4-Trimethylammoniobutanal -> NADH + 2 H+ + gamma-butyrobetaine  (cytosol)
2. 5,10-Methylenetetrahydrofolate:glycine hydroxymethyltransferase, EC 2.1.2.1, 4.1.2.-
   Glycine + 4-Trimethylammoniobutanal <-> 3-Hydroxy-N6,N6,N6-trimethyl-L-lysine  (cytosol)

Steroid hormone biosynthesis
1. Estrone 3-sulfate sulfohydrolase, EC 3.1.6.1
   H2O + Estrone 3-sulfate -> Sulfate + H+ + Estrone  (cytosol)

D-Arginine and D-ornithine metabolism
1. D-threo-2,4-diaminopentanoate:NADP+ oxidoreductase(phosphorylating), EC 1.2.1.12, 1.4.1.12
   H2O + NADP + 2,4-Diaminopentanoate <-> NADPH + NH3 + H+ + 2-Amino-4-oxopentanoate  (cytosol)

Ether lipid metabolism
1. 1-Alkyl-2-acetyl-sn-glycero-3-phosphocholine acetohydrolase, EC 3.1.1.47
   H2O + 2-Acetyl-1-alkyl-sn-glycero-3-phosphocholine -> Acetate + H+ + 1-Alkyl-sn-glycero-3-phosphocholine  (cytosol)

lactose degradation II
1. 3-Ketolactose galactohydrolase, EC 3.2.1.23
   H2O + 3-Ketolactose -> beta-D-Glucose + 3-Keto-beta-D-galactose  (cytosol)

Phenylpropanoid biosynthesis
1. beta-D-Glucosyl-2-coumarinate glucohydrolase, EC 3.2.1.21
   H2O + beta-D-Glucosyl-2-coumarinate -> D-Glucose + 2-Coumarinate  (cytosol)

Chlorocyclohexane and chlorobenzene degradation
1. Chloroacetic acid halidohydrolase, EC 3.8.1.2, 3.8.1.3
   H2O + Chloroacetic acid <-> H+ + Cl- + Glycolate  (cytosol)

Butirosin and neomycin biosynthesis
1. FMNH2:NAD+ oxidoreductase, EC 1.5.1.29
   NADH + FMN + H+ -> NAD + FMNH2  (cytosol)
2. FMNH2:NADP+ oxidoreductase, EC 1.5.1.29
   NADPH + FMN + H+ -> NADP + FMNH2  (cytosol)

Limonene and pinene degradation
1. Aldehyde:NAD+ oxidoreductase, EC 1.2.1.3
   H2O + NAD + Perillaldehyde -> NADH + 2 H+ + Perillic acid  (cytosol)

Caprolactam degradation
1. dicarboxylate acyl-coa dehydrogenase (c6:0), EC 1.3.99.-
   FADH2 + 5-Carboxy-2-pentenoyl-CoA -> FAD + Adipyl-CoA  (cytosol)

Metabolism of xenobiotics by cytochrome P450
1. Chloral:NAD(P)+ oxidoreductase, EC 1.2.1.5
   NAD + Chloral hydrate -> NADH + 2 H+ + Trichloroacetate  (cytosol)

long-chain fatty acid activation
1. fatty-acid--CoA ligase (tetradecanoate), EC 6.2.1.3
   ATP + CoA + H+ + Myristic acid -> PPi + AMP + Myristoyl-CoA  (cytosol)

N-Glycan biosynthesis
1. GDPmannose:dolichyl-phosphate O-beta-D-mannosyltransferase, EC 2.4.1.83
   GDP-mannose + Dolichyl phosphate <-> GDP + Dolichyl phosphate D-mannose  (cytosol)

Glycosphingolipid biosynthesis - ganglio series
1. N-Acetyl-D-galactosaminyl-(N-acetylneuraminyl)-D-galactosyl-D-, EC 3.2.1.52
   H2O + GM2 -> N-Acetyl-D-chondrosamine + GM3  (cytosol)

UREA CYCLE
1. rxn07456, EC 6.3.5.5
   2 ATP + NH3 + H2CO3 -> 2 ADP + Phosphate + H+ + Carbamoylphosphate  (cytosol)

Biosynthesis of unsaturated fatty acids
1. rxn07573, EC 1.1.1.-
   NADPH + H+ + 3-Oxostearoyl-CoA -> NADP + 3-Hydroxystearoyl-CoA  (cytosol)

superpathway of fatty acid biosynthesis II (plant)
1. enoyl-[acyl-carrier-protein] reductase (NADH) (n-C16:0), EC 1.3.1.9
   NADH + H+ + (2E)-Hexadecenoyl-[acp] -> NAD + Palmitoyl-ACP  (cytosol)

palmitate biosynthesis I (animals and fungi)
1. enoyl-[acyl-carrier-protein] reductase (NADPH) (n-C16:0), EC 1.3.1.10
   NADPH + H+ + (2E)-Hexadecenoyl-[acp] -> NADP + Palmitoyl-ACP  (cytosol)

superpathway of phospholipid biosynthesis I (bacteria)
1. stearoyl-glycerol-3-phosphate O-acyltransferase, EC 2.3.1.15
   Glycerol-3-phosphate + strcoa -> CoA + 1-octadecanoyl-sn-glycerol 3-phosphate  (cytosol)

Flavone and flavonol biosynthesis
1. beta-D-glucuronoside glucuronosohydrolase, EC 3.2.1.31
   H2O + Luteolin 7-O-[beta-D-glucuronosyl-(1->2)-beta-D-glucuronide]-4'-O-beta-D- glucuronide -> Glucuronate + Luteolin 7-O-beta-D-diglucuronide  (cytosol)

Phosphonate and phosphinate metabolism
1. acetyl-CoA:demethylphosphinothricin N-acetyltransferase, EC 2.3.1.-, 2.3.1.183
   Acetyl-CoA + Demethylphosphinothricin <-> CoA + N-Adpt  (cytosol)

sulfide oxidation III (persulfide dioxygenase)
1. S-sulfanylglutathione:oxygen oxidoreductase, EC 1.13.11.18
   H2O + O2 + S-Sulfanylglutathione -> GSH + Sulfite  (cytosol)

ATP biosynthesis
1. ATP synthase (four protons for one ATP) (periplasm), EC 3.6.3.14, 7.1.2.2
   ADP [cytosol] + Phosphate [cytosol] + 4 H+ [extracellularC] -> H2O [cytosol] + ATP [cytosol] + 3 H+ [cytosol]

L-leucine degradation I
1. 4-Methyl-2-oxopentanoate:NAD+ oxidoreductase, EC 1.2.1.25
   ADP + Phosphate + Isovaleryl-CoA -> ATP + CoA + Isovaleric acid  (cytosol)